Photosynthesis > calvin cycle > ribulose-1,5-bisphosphat carboxylase/oxygenase (RuBisCo) activity > RuBisCo assembly > CPN60 chaperonin heterodimer > subunit alpha
Arabidopsis thaliana, MapMan bin assignment (MapMan store resource 532)

Identifier: 1.2.1.2.1.1
Parent bin: Photosynthesis > calvin cycle > ribulose-1,5-bisphosphat carboxylase/oxygenase (RuBisCo) activity > RuBisCo assembly > CPN60 chaperonin heterodimer

Genes assigned to this bin (2):
- CPN60A (chaperonin-60alpha)
- Cpn60alpha2 (TCP-1/cpn60 chaperonin family protein)
